Organism: Fodinibius salipaludis. Proteins placed by automatic annotation (unreviewed entries).

Sub-pathway: CTP from cytidine
Step 1 of 3: uridine/cytidine kinase (EC 2.7.1.48). Genes: udk (CK503_10580, A0A2A2G9V7)
  uridine + ATP = UMP + ADP + H(+) [RHEA:16825]
  cytidine + ATP = CMP + ADP + H(+) [RHEA:24674]

Pathway: CTP biosynthesis via salvage pathway (pyrimidine metabolism) in Fodinibius salipaludis.
